Organism: Brassica rapa
Source: MapMan bin assignment (PLAZA 5.0)

Genes assigned to this bin (1):
- BraA06t24120Z

MapMan bin: Enzyme classification > EC_2 transferases > EC_2.2 transferase transferring aldehyde or ketonic group
Identifier: 50.2.2
Parent bin: Enzyme classification > EC_2 transferases
